(R)-noradrenaline biosynthesis in Platysteira castanea

Class: Catecholamine biosynthesis. Proteins placed by automatic annotation (unreviewed entries).

Sub-pathway: (R)-noradrenaline from dopamine
Step 1 of 1: dopamine beta-monooxygenase (EC 1.14.17.1). Genes: Dbh (DYACAS_R08265, A0A7K5VM32)
  dopamine + 2 L-ascorbate + O2 = (R)-noradrenaline + 2 monodehydro-L-ascorbate radical + H2O [RHEA:19117]
